Aminoacyl-tRNA biosynthesis - Thiothrix litoralis
KEGG pathway tlo00970
Organism: Thiothrix litoralis (Prokaryotes > Bacteria > other Gammaproteobacteria > Thiothrix)
Derived from the reference map by orthology, which does not show that the pathway is active here.
Only part of this genome's gene assignments is listed here.
Class: Genetic Information Processing > Translation

[Reactions]
- L-Alanine => L-Alanyl-tRNA. ATP + L-Alanine + tRNA(Ala) <=> AMP + Diphosphate + L-Alanyl-tRNA (R03038, EC 6.1.1.7). Catalysed by alanyl-tRNA synthetase: alaS (J9253_03810).
- L-Arginine => L-Arginyl-tRNA(Arg). ATP + L-Arginine + tRNA(Arg) <=> AMP + Diphosphate + L-Arginyl-tRNA(Arg) (R03646, EC 6.1.1.19). Catalysed by arginyl-tRNA synthetase: argS (J9253_19370).
- L-Asparaginyl-tRNA(Asn) => L-Aspartyl-tRNA(Asn). L-Asparaginyl-tRNA(Asn) + L-Glutamate + Orthophosphate + ADP <=> L-Aspartyl-tRNA(Asn) + L-Glutamine + ATP + H2O (R04212, EC 6.3.5.6). Catalysed by aspartyl-tRNA(Asn)/glutamyl-tRNA(Gln) amidotransferase subunit A: gatA (J9253_13495); aspartyl-tRNA(Asn)/glutamyl-tRNA(Gln) amidotransferase subunit B: gatB (J9253_13490); aspartyl-tRNA(Asn)/glutamyl-tRNA(Gln) amidotransferase subunit C: gatC (J9253_13485).
- L-Cysteine => L-Cysteinyl-tRNA(Cys). ATP + L-Cysteine + tRNA(Cys) <=> AMP + Diphosphate + L-Cysteinyl-tRNA(Cys) (R03650, EC 6.1.1.16). Catalysed by cysteinyl-tRNA synthetase: cysS (J9253_08195).
- L-Glutamine => Glutaminyl-tRNA. ATP + L-Glutamine + tRNA(Gln) <=> AMP + Diphosphate + Glutaminyl-tRNA (R03652, EC 6.1.1.18). Catalysed by glutaminyl-tRNA synthetase: J9253_04275.
- Glutaminyl-tRNA => L-Glutamyl-tRNA(Gln). Glutaminyl-tRNA + L-Glutamate + Orthophosphate + ADP <=> L-Glutamyl-tRNA(Gln) + L-Glutamine + ATP + H2O (R03905, EC 6.3.5.7). Catalysed by aspartyl-tRNA(Asn)/glutamyl-tRNA(Gln) amidotransferase subunit A: gatA; aspartyl-tRNA(Asn)/glutamyl-tRNA(Gln) amidotransferase subunit B: gatB; aspartyl-tRNA(Asn)/glutamyl-tRNA(Gln) amidotransferase subunit C: gatC.
- Glycine => Glycyl-tRNA(Gly). ATP + Glycine + tRNA(Gly) <=> AMP + Diphosphate + Glycyl-tRNA(Gly) (R03654, EC 6.1.1.14). Catalysed by glycyl-tRNA synthetase alpha chain: glyQ (J9253_16065).
- L-Histidine => L-Histidyl-tRNA(His). ATP + L-Histidine + tRNA(His) <=> AMP + Diphosphate + L-Histidyl-tRNA(His) (R03655, EC 6.1.1.21). Catalysed by histidyl-tRNA synthetase: hisS (J9253_02945).
- L-Isoleucine => L-Isoleucyl-tRNA(Ile). ATP + L-Isoleucine + tRNA(Ile) <=> AMP + Diphosphate + L-Isoleucyl-tRNA(Ile) (R03656, EC 6.1.1.5). Catalysed by isoleucyl-tRNA synthetase: ileS (J9253_18790).
- L-Lysine => L-Lysyl-tRNA. ATP + L-Lysine + tRNA(Lys) <=> AMP + Diphosphate + L-Lysyl-tRNA (R03658, EC 6.1.1.6). Catalysed by lysyl-tRNA synthetase, class II: lysS (J9253_08650).
- L-Methionine => L-Methionyl-tRNA. ATP + L-Methionine + tRNA(Met) <=> AMP + Diphosphate + L-Methionyl-tRNA (R03659, EC 6.1.1.10). Catalysed by methionyl-tRNA synthetase: metG (J9253_03205).
- L-Methionyl-tRNA + 10-Formyltetrahydrofolate <=> Tetrahydrofolate + N-Formylmethionyl-tRNA (R03940, EC 2.1.2.9). Catalysed by methionyl-tRNA formyltransferase: fmt (J9253_16355).
- L-Phenylalanine => L-Phenylalanyl-tRNA(Phe). ATP + L-Phenylalanine + tRNA(Phe) <=> AMP + Diphosphate + L-Phenylalanyl-tRNA(Phe) (R03660, EC 6.1.1.20). Catalysed by phenylalanyl-tRNA synthetase alpha chain: pheS (J9253_04190); phenylalanyl-tRNA synthetase beta chain: pheT (J9253_04195).
- L-Serine => L-Seryl-tRNA(Ser). ATP + L-Serine + tRNA(Ser) <=> AMP + Diphosphate + L-Seryl-tRNA(Ser) (R03662, EC 6.1.1.11). Catalysed by seryl-tRNA synthetase: serS (J9253_02350).
- L-Threonine => L-Threonyl-tRNA(Thr). ATP + L-Threonine + tRNA(Thr) <=> AMP + Diphosphate + L-Threonyl-tRNA(Thr) (R03663, EC 6.1.1.3). Catalysed by threonyl-tRNA synthetase: thrS (J9253_04170).
- L-Aspartate => L-Aspartyl-tRNA(Asp). tRNA(Asp) + L-Aspartate + ATP <=> L-Aspartyl-tRNA(Asp) + Diphosphate + AMP (R05577, EC 6.1.1.12). Catalysed by aspartyl-tRNA synthetase: aspS (J9253_05325).
- L-Glutamate => L-Glutamyl-tRNA(Glu). tRNA(Glu) + L-Glutamate + ATP <=> L-Glutamyl-tRNA(Glu) + Diphosphate + AMP (R05578, EC 6.1.1.17). Catalysed by glutamyl-tRNA synthetase: gltX (J9253_10150).
- L-Serine => L-Seryl-tRNA(Sec). ATP + L-Serine + tRNA(Sec) <=> AMP + Diphosphate + L-Seryl-tRNA(Sec) (R08218, EC 6.1.1.11). Catalysed by seryl-tRNA synthetase: serS.

[Other genes on the map]
- J9253_10130: tRNA-Glu [K14224]
